Carbohydrate metabolism > plastidial glycolysis > ATP-dependent phosphofructokinase
Davidia involucrata, MapMan bin assignment (PLAZA 5.0)

Identifier: 3.12.1
Parent bin: Carbohydrate metabolism > plastidial glycolysis

Genes assigned to this bin (2):
- Dinv13625
- Dinv33753
